Organism: Oropetium thomaeum
Source: MapMan bin assignment (PLAZA 5.0)

Biosynthesis (143):
Ot_Chr10_g17015, Ot_Chr10_g21831, Ot_Chr10_g24121, Ot_Chr10_g26132, Ot_Chr10_g26143, Ot_Chr10_gn30012, Ot_Chr10_gn30130, Ot_Chr10_gn30135, Ot_Chr10_gn30338, Ot_Chr1_g02717, Ot_Chr1_g04213, Ot_Chr1_g11105, Ot_Chr1_g11111, Ot_Chr1_g11265, Ot_Chr1_g14179, Ot_Chr1_g14228, Ot_Chr1_g18394, Ot_Chr1_g19246, Ot_Chr1_g19279, Ot_Chr1_g19289, Ot_Chr1_g19313, Ot_Chr1_g19387, Ot_Chr1_g20988, Ot_Chr1_g21026, Ot_Chr1_g21246,
Ot_Chr1_g21260, Ot_Chr1_g21629, Ot_Chr1_g22051, Ot_Chr1_g24888, Ot_Chr1_g25842, Ot_Chr1_g26398, Ot_Chr1_g28378, Ot_Chr1_gn30715, Ot_Chr1_gn30910, Ot_Chr2_g05536, Ot_Chr2_g05818, Ot_Chr2_g06353, Ot_Chr2_g06529, Ot_Chr2_g06741, Ot_Chr2_g06774, Ot_Chr2_g10655, Ot_Chr2_g15714, Ot_Chr2_g16136, Ot_Chr2_g16342, Ot_Chr2_g17199, Ot_Chr2_g17358, Ot_Chr2_g17401, Ot_Chr2_g17690, Ot_Chr2_g22207, Ot_Chr2_g23408,
Ot_Chr2_g25308, Ot_Chr2_gn32449, Ot_Chr3_g09786, Ot_Chr3_g09797, Ot_Chr3_g09803, Ot_Chr3_g09844, Ot_Chr3_g09935, Ot_Chr3_g11516, Ot_Chr3_g12362, Ot_Chr3_g12615, Ot_Chr3_g12721, Ot_Chr3_g12781, Ot_Chr3_g25082, Ot_Chr3_gn33567, Ot_Chr3_gn33692, Ot_Chr3_gn34068, Ot_Chr3_gn34128, Ot_Chr3_gn34250, Ot_Chr3_gn34398, Ot_Chr4_g00156, Ot_Chr4_g00247, Ot_Chr4_g00534, Ot_Chr4_g00590, Ot_Chr4_g00631, Ot_Chr4_g00677,
Ot_Chr4_g00736, Ot_Chr4_g00743, Ot_Chr4_g00786, Ot_Chr4_g00909, Ot_Chr4_g00967, Ot_Chr4_g01001, Ot_Chr4_g01055, Ot_Chr4_g07564, Ot_Chr4_g07867, Ot_Chr4_g07868, Ot_Chr4_g07966, Ot_Chr4_g07983, Ot_Chr4_g08288, Ot_Chr4_g08361, Ot_Chr4_g08445, Ot_Chr4_g19682, Ot_Chr4_g19733, Ot_Chr4_g22586, Ot_Chr4_g22661, Ot_Chr4_g23538, Ot_Chr4_g24587, Ot_Chr4_g26516, Ot_Chr4_g26809, Ot_Chr4_g27118, Ot_Chr4_gn34825,
Ot_Chr4_gn35049, Ot_Chr4_gn35118, Ot_Chr4_gn35575, Ot_Chr5_g03657, Ot_Chr5_g03823, Ot_Chr5_g03988, Ot_Chr5_g04911, Ot_Chr5_g05141, Ot_Chr5_g15232, Ot_Chr5_g15422, Ot_Chr5_gn35929, Ot_Chr5_gn36046, Ot_Chr6_g01701, Ot_Chr6_g01834, Ot_Chr6_g01896, Ot_Chr6_g02019, Ot_Chr6_g08696, Ot_Chr6_g12193, Ot_Chr6_g12299, Ot_Chr6_g20769, Ot_Chr6_g20773, Ot_Chr6_g22702, Ot_Chr6_gn36845, Ot_Chr6_gn36961, Ot_Chr6_gn37089,
Ot_Chr7_g10111, Ot_Chr7_g10532, Ot_Chr7_g10563, Ot_Chr7_g13462, Ot_Chr7_g16678, Ot_Chr7_g23023, Ot_Chr7_gn38006, Ot_Chr9_g02183, Ot_Chr9_g02209, Ot_Chr9_g20272, Ot_Chr9_g20354, Ot_Chr9_g23319, Ot_Chr9_g25964, Ot_Chr9_g27325, Ot_Chr9_gn39364, Ot_Un45_gn40958, Ot_Un49_g23968, Ot_Un51_gn40996

Degradation (68):
Ot_Chr10_g16848, Ot_Chr10_g18203, Ot_Chr10_g18209, Ot_Chr1_g02486, Ot_Chr1_g09255, Ot_Chr1_g09263, Ot_Chr1_g18293, Ot_Chr1_g18328, Ot_Chr1_g18338, Ot_Chr1_g18491, Ot_Chr1_g20117, Ot_Chr1_g21268, Ot_Chr1_g21616, Ot_Chr1_g21629, Ot_Chr1_g22051, Ot_Chr1_g22057, Ot_Chr1_g26887, Ot_Chr1_gn30641, Ot_Chr1_gn30844, Ot_Chr1_gn31154, Ot_Chr1_gn31560, Ot_Chr1_gn31671, Ot_Chr2_g06799, Ot_Chr2_g10783, Ot_Chr2_g15593,
Ot_Chr2_gn32645, Ot_Chr2_gn32646, Ot_Chr2_gn32647, Ot_Chr2_gn32754, Ot_Chr2_gn32756, Ot_Chr2_gn33042, Ot_Chr3_g07286, Ot_Chr3_g09647, Ot_Chr3_g11667, Ot_Chr3_g12650, Ot_Chr3_g22248, Ot_Chr3_g22301, Ot_Chr3_g22946, Ot_Chr3_g22947, Ot_Chr3_g23986, Ot_Chr4_g00590, Ot_Chr4_g08004, Ot_Chr4_g24829, Ot_Chr4_g26809, Ot_Chr5_g03497, Ot_Chr5_g03678, Ot_Chr5_g03872, Ot_Chr5_g15396, Ot_Chr5_g26934, Ot_Chr5_gn36310,
Ot_Chr6_g12108, Ot_Chr6_g20875, Ot_Chr6_g23801, Ot_Chr6_g26281, Ot_Chr6_gn36961, Ot_Chr6_gn37048, Ot_Chr7_g09545, Ot_Chr7_g13180, Ot_Chr7_g23053, Ot_Chr7_g23077, Ot_Chr7_gn37617, Ot_Chr9_g02294, Ot_Chr9_g14001, Ot_Chr9_g23339, Ot_Chr9_g23341, Ot_Chr9_gn39596, Ot_Un131_gn40078, Ot_Un142_g19943

Racemization (3):
Ot_Chr3_g09671 Ot_Chr3_gn34145 Ot_Chr6_g12327

MapMan bin: Amino acid metabolism
Identifier: 4
Child terms with annotated genes: Amino acid metabolism > biosynthesis (143); Amino acid metabolism > degradation (68); Amino acid metabolism > amino acid racemization (3)
